# 676727614 targets

Organism: Sisymbrium irio
Source: PlantRegMap
Method: promoter motif matches that lie in conserved elements or pass the FunTFBS conservation filter

Targets with a functional binding site (FunTFBS) (4):
676719106, 676735602, 676742920, 676781258

Targets with a motif in a conserved element (74):
676775178, 676740538, 676757376, 676714282, 676741024, 676743534, 676758176, 676782388, 676764440, 676772960, 676727820, 676752460, 676754980, 676742234, 676753368, 676741424, 676715448, 676742204, 676730076, 676746536, 676737896, 676774502, 676745794, 676783766, 676713194,
676743260, 676788440, 676732660, 676781752, 676732456, 676782572, 676754946, 676744268, 676759646, 676729678, 676792744, 676714932, 676758122, 676717526, 676721448, 676726650, 676779770, 676740618, 676783154, 676738204, 676781716, 676780724, 676794972, 676715442, 676737898,
676791586, 676716582, 676780144, 676723428, 676766892, 676793986, 676746426, 676776670, 676773144, 676762578, 676762492, 676780626, 676782412, 676758534, 676720232, 676777772, 676760722, 676735874, 676727276, 676717844, 676775144, 676793714, 676712652, 676715960
